crocetin esters biosynthesis

Organism: Manihot esculenta
Source: CassavaCyc table of unknown date (computationally predicted pathway/genome database)

Identifier: PWY-5398
Synonyms: crocin biosynthesis
Pathway class: Apocarotenoid Biosynthesis
Linked pathways: crocetin -> crocetin biosynthesis
Expected taxonomic range: Rubiaceae; Iridaceae
Expected taxonomic range: Rubiaceae; Iridaceae
References: PMID 15605174, 16448211

Summary (from the reference record of this pathway):
General Information: Saffron is characterized by its color, bitter taste and fragrance. All three attributes of this extremely expensive spice are due in large part to products of the degradation of the carotenoid zeaxanthin. The color is mainly due to a number of carotenoid glycosides derived from crocetin (this pathway). In contrast, picrocrocin is largely responsible for the bitter taste of this spice, whereas safranal is at the main constituent of its aroma (see crocetin biosynthesis). Crocetin is an insoluble aglycone compound, which, through sequential glucosylation, is converted to the soluble crocin. It is this carotenoid dye that gives food a rich golden-yellow hue. Crocetin can be converted by saffron cell suspension cultures into several glycosyl esters, which, in addition to those shown on the pathway diagram, include esters of the rare trisaccharide neapolitanose (O-β-D-glucopyranosyl-(1->2)-O-[β-D-glucopyranosyl-(1->6)]-β-D-glucose) in the compounds crocetin dineapolitanose ester, crocetin neapolitanose gentiobiosyl ester and crocetin neapolitanose glucosyl ester. Finally, although this pathway only present the most common all-trans compounds, cis isomers have also been identified [PMID 16448211]. In vivo, crocin is the most abundant pigment found in the stigma of saffron and the fruit of Gardenia jasmonoides [PMID 16448211]. Enzymes of the pathway: Several enzymes have been identified that catalyze the glucosylation of crocetin. The only one, however, that has been cloned is the Crocus sativus crocetin glucosyltransferase [PMID 15605174]. This enzyme was shown to catalyze the glucosylation of crocetin. Although the exact nature of the products formed by this enzyme remain to be unequivocally confirmed, the enzyme was shown to catalyze specifically the glucosylation of crocetin, crocetin monoglucosyl ester and crocetin monogentiobiosyl ester [PMID 15605174]. It is currently believed that more than one glucosyltransferase catalyze the glucosylation of crocetin.

Reaction steps:
1. UDP-α-D-glucose + crocetin => crocetin monoglucosyl ester + UDP (EC 2.4.1.271; RXN-8471)
   enzyme: crocetin glucosyltransferase, encoded by Manes.05G199700
2. UDP-α-D-glucose + crocetin monoglucosyl ester => crocetin diglucosyl ester + UDP (EC 2.4.1.271; RXN-8473)
   enzyme: "β-D-glucosyl crocetin glucosyltransferase", encoded by Manes.05G199700
3. UDP-α-D-glucose + crocetin diglucosyl ester => H+ + crocetin gentiobiosylglucosyl ester + UDP (EC 2.4.1.330; RXN-8474)
   enzyme: "bis(β-D-glucosyl) crocetin 6'-glucosyltransferase", encoded by Manes.07G090000
4. UDP-α-D-glucose + crocetin monoglucosyl ester => H+ + crocetin monogentiobiosyl ester + UDP (EC 2.4.1.330; RXN-8472)
   enzyme: "β-D-glucosyl crocetin 6'- glucosyltransferase", encoded by Manes.07G090000
   follows step 1
5. UDP-α-D-glucose + crocetin monogentiobiosyl ester => crocetin gentiobiosylglucosyl ester + UDP (EC 2.4.1.271; RXN-8475)
   enzyme: gentiobiosyl crocetin glucosyltransferase, encoded by Manes.05G199700
6. UDP-α-D-glucose + crocetin gentiobiosylglucosyl ester => crocin + UDP + H+ (EC 2.4.1.330; RXN-8476)
   enzyme: "β-D-gentiobiosyl β-D-glucosyl crocetin 6'-glucosyltransferase", encoded by Manes.07G090000
   follows step 3

Genes (2): Manes.05G199700, Manes.07G090000
